Organism: Komagataeibacter melaceti. Proteins placed by automatic annotation (unreviewed entries).

Sub-pathway: protoheme from protoporphyrin-IX
Step 1 of 1: protoporphyrin ferrochelatase (EC 4.98.1.1); coproporphyrin ferrochelatase (EC 4.99.1.9). Genes: hemH (DY926_16625, A0A371YW18)
  heme b + 2 H(+) = protoporphyrin IX + Fe(2+) [RHEA:22584]
  Fe-coproporphyrin III + 2 H(+) = coproporphyrin III + Fe(2+) [RHEA:49572]

Pathway: protoheme biosynthesis (porphyrin-containing compound metabolism) in Komagataeibacter melaceti.
